CMP-3-deoxy-D-manno-octulosonate biosynthesis in Pseudoxanthomonas spadix BD-a59

Class: Nucleotide-sugar biosynthesis. Proteins placed by automatic annotation (unreviewed entries).

Sub-pathway: CMP-3-deoxy-D-manno-octulosonate from 3-deoxy-D-manno-octulosonate and CTP
Step 1 of 1: 3-deoxy-manno-octulosonate cytidylyltransferase (EC 2.7.7.38). Genes: kdsB (DSC_09070, G7UWF7)
  3-deoxy-alpha-D-manno-oct-2-ulosonate + CTP = CMP-3-deoxy-beta-D-manno-octulosonate + diphosphate [RHEA:23448]
